Multi-process regulation > phosphatidylinositol and inositol phosphate system > degradation
Anthoceros agrestis, MapMan bin assignment (PLAZA 5.0)

Identifier: 27.5.2
Parent bin: Multi-process regulation > phosphatidylinositol and inositol phosphate system
Child terms with annotated genes: Multi-process regulation > phosphatidylinositol and inositol phosphate system > degradation > myo-inositol-1-phosphate phosphatase (1); Multi-process regulation > phosphatidylinositol and inositol phosphate system > degradation > inositol-phosphate monophosphatase (IMPL) (1); Multi-process regulation > phosphatidylinositol and inositol phosphate system > degradation > inositol-polyphosphate 1-phosphatase (SAL) (1); Multi-process regulation > phosphatidylinositol and inositol phosphate system > degradation > 5-phosphatase activities (2); Multi-process regulation > phosphatidylinositol and inositol phosphate system > degradation > phosphoinositide 3-phosphatase (PTEN) (3); Multi-process regulation > phosphatidylinositol and inositol phosphate system > degradation > phosphatidylinositol 3-phosphate phosphatase (MTM) (1); Multi-process regulation > phosphatidylinositol and inositol phosphate system > degradation > SAC phosphoinositide phosphatase activities (3); Multi-process regulation > phosphatidylinositol and inositol phosphate system > degradation > phosphatidylinositol phospholipase C (PI-PLC) (2)

Multi-process regulation > phosphatidylinositol and inositol phosphate system > degradation > myo-inositol-1-phosphate phosphatase (1):
AagrBONN_evm.TU.Sc2ySwM_228.1965

Multi-process regulation > phosphatidylinositol and inositol phosphate system > degradation > inositol-phosphate monophosphatase (IMPL) (1):
AagrBONN_evm.TU.Sc2ySwM_228.275

Multi-process regulation > phosphatidylinositol and inositol phosphate system > degradation > inositol-polyphosphate 1-phosphatase (SAL) (1):
AagrBONN_evm.TU.Sc2ySwM_117.3377

Multi-process regulation > phosphatidylinositol and inositol phosphate system > degradation > 5-phosphatase activities (2):
- AagrBONN_evm.TU.Sc2ySwM_368.981
- AagrBONN_evm.TU.Sc2ySwM_368.1303

Multi-process regulation > phosphatidylinositol and inositol phosphate system > degradation > phosphoinositide 3-phosphatase (PTEN) (3):
- AagrBONN_evm.TU.Sc2ySwM_228.2959
- AagrBONN_evm.TU.Sc2ySwM_228.3726
- AagrBONN_evm.TU.Sc2ySwM_228.4578

Multi-process regulation > phosphatidylinositol and inositol phosphate system > degradation > phosphatidylinositol 3-phosphate phosphatase (MTM) (1):
AagrBONN_evm.TU.Sc2ySwM_368.2559

Multi-process regulation > phosphatidylinositol and inositol phosphate system > degradation > SAC phosphoinositide phosphatase activities (3):
- AagrBONN_evm.TU.Sc2ySwM_117.177
- AagrBONN_evm.TU.Sc2ySwM_362.1413
- AagrBONN_evm.TU.Sc2ySwM_228.3029

Multi-process regulation > phosphatidylinositol and inositol phosphate system > degradation > phosphatidylinositol phospholipase C (PI-PLC) (2):
AagrBONN_evm.TU.Sc2ySwM_117.3285, AagrBONN_evm.TU.Sc2ySwM_117.4012
